A KEGG organism pathway
Organism: Mucilaginibacter ginsenosidivorax (Prokaryotes > Bacteria > Bacteroidota > Mucilaginibacter)
Derived from the reference map by orthology, which does not show that the pathway is active here.

## Reactions
- 4-Methylcatechol => 2-Hydroxy-5-methyl-cis,cis-muconic semialdehyde. 4-Methylcatechol + Oxygen <=> 2-Hydroxy-5-methyl-cis,cis-muconic semialdehyde (R05295, EC 1.13.11.2). Catalysed by catechol 2,3-dioxygenase: FSB76_20275.
- 2-Hydroxy-5-methyl-cis,cis-muconate <=> 2-Oxo-5-methyl-cis-muconate (R05389, EC 5.3.2.6). Catalysed by 4-oxalocrotonate tautomerase: FSB76_11085.
- 2,3-Dihydroxytoluene => 2-Hydroxy-6-keto-2,4-heptadienoate. 2,3-Dihydroxytoluene + Oxygen <=> 2-Hydroxy-6-keto-2,4-heptadienoate (R04089, EC 1.13.11.2). Catalysed by catechol 2,3-dioxygenase: FSB76_20275.

This pathway is Xylene degradation - Mucilaginibacter ginsenosidivorax.
KEGG pathway mgk00622
Class: Metabolism > Xenobiotics biodegradation and metabolism
